Ergothioneine biosynthesis in Lentzea flaviverrucosa

Class: Amino-acid biosynthesis. Proteins placed by automatic annotation (unreviewed entries).

Member: glutamate--cysteine ligase (EC 6.3.2.2). Genes: egtA (SAMN05216195_107259, A0A1H9SX57)
  L-cysteine + L-glutamate + ATP = gamma-L-glutamyl-L-cysteine + ADP + phosphate + H(+) [RHEA:13285]
Member: L-histidine N(alpha)-methyltransferase (EC 2.1.1.44). Genes: egtD (SAMN05216195_107262, A0A1H9SXH2)
  L-histidine + 3 S-adenosyl-L-methionine = hercynine + 3 S-adenosyl-L-homocysteine + 3 H(+) [RHEA:38471]
Member: gamma-glutamyl hercynylcysteine S-oxide synthase (EC 1.14.99.50). Genes: egtB (SAMN05216195_107260, A0A1H9SXG5)
  gamma-L-glutamyl-L-cysteine + hercynine + O2 = gamma-L-glutamyl-hercynylcysteine S-oxide + H2O [RHEA:42672]
Member: gamma-glutamyl hercynylcysteine S-oxide hydrolase (EC 3.5.1.118). Genes: egtC (SAMN05216195_107261, A0A1H9SYP7)
  gamma-L-glutamyl-hercynylcysteine S-oxide + H2O = S-(hercyn-2-yl)-L-cysteine S-oxide + L-glutamate [RHEA:42684]
